Regulon: LOC107409025 targets
Species: Ziziphus jujuba
Database: PlantRegMap
Product: probable WRKY transcription factor 75
Method: promoter scan with the factor's binding motif, no further support

Genes with the motif in their promoter (525):
LOC107435924, LOC107429628, LOC107413721, LOC107429350, LOC107418575, LOC107415092, LOC107417764, LOC107416781, LOC107432791, LOC107426753, LOC107426590, LOC107420463, LOC107406373, LOC107408166, LOC107419726, LOC107403336, LOC107409505, LOC107430916, LOC107435742, LOC107416947, LOC107410248, LOC107404986, LOC107420887, LOC107404284, LOC107410355,
LOC107405330, LOC107422965, LOC107414918, LOC107404216, LOC107427616, LOC107433704, LOC107427520, LOC107429643, LOC107420248, LOC107404934, LOC107411177, LOC107427436, LOC107435267, LOC107420233, LOC107426202, LOC107425727, LOC107423275, LOC107435457, LOC107421789, LOC107409174, LOC107435026, LOC107408029, LOC107422141, LOC107421906, LOC107427813,
LOC107411799, LOC107430657, LOC107426159, LOC107423493, LOC107404403, LOC107407367, LOC107404054, LOC107414002, LOC107411536, LOC107408922, LOC107409004, LOC107426431, LOC107408462, LOC107404989, LOC107426644, LOC107414907, LOC107423708, LOC107428211, LOC107423065, LOC107417762, LOC107432846, LOC107435919, LOC107419310, LOC107422184, LOC107418226,
LOC107426798, LOC107421474, LOC107425083, LOC107419720, LOC107411865, LOC107433308, LOC107431968, LOC107403393, LOC107435337, LOC107403401, LOC107428837, LOC107431259, LOC107430899, LOC107418069, LOC107420236, LOC107404049, LOC107420812, LOC107424819, LOC107416690, LOC107410327, LOC107429118, LOC107413847, LOC107425386, LOC107430910, LOC107419524,
LOC107411371, LOC107431030, LOC107419758, LOC107411943, LOC107407119, LOC107412361, LOC107419995, LOC107416386, LOC107431238, LOC107415761, LOC107431141, LOC107404749, LOC107429977, LOC107435452, LOC107426562, LOC107432441, LOC107414654, LOC107427896, LOC107420409, LOC107408274, LOC107405830, LOC107432382, LOC107407390, LOC107417935, LOC107408729,
LOC107418892, LOC107425178, LOC107431271, LOC107413670, LOC107405736, LOC107430800, LOC107412684, LOC107419488, LOC107408103, LOC107422466, LOC107429606, LOC107432477, LOC107431340, LOC107433786, LOC107405586, TRNAV-AAC, LOC107412462, LOC107416057, LOC107428311, LOC107430678, LOC107421427, LOC107427127, LOC107434798, LOC107416079, LOC107405873,
LOC107422450, LOC107414040, LOC107426848, LOC107425218, LOC107423638, LOC107414854, LOC107410742, LOC107428955, LOC107427265, LOC107406994, LOC107433392, LOC107433367, LOC107419584, LOC107412856, LOC107414475, LOC107435794, LOC107409020, LOC107417826, LOC107429798, LOC107404098, LOC107410432, LOC107421671, LOC107416018, LOC107410280, LOC107434739,
LOC107414083, LOC107421163, LOC107422623, LOC107431671, LOC107425181, LOC107422399, LOC107406338, LOC107423887, LOC107417013, LOC107420585, LOC107415807, LOC107419750, LOC107431991, LOC107407259, LOC107408550, LOC107416835, LOC107428604, LOC107435788, LOC107418579, LOC107415526, LOC107419111, LOC107409671, LOC107432268, LOC107434870, LOC107416416,
LOC107427632, LOC107422790, LOC107422714, LOC107419711, LOC107435531, LOC107430025, LOC107426796, LOC107406349, LOC107405419, LOC107434796, LOC107409577, LOC107427397, LOC107428191, LOC107419575, LOC107428600, LOC107409992, LOC107411761, LOC107432938, LOC107413605, LOC107430633, LOC107435695, TRNAR-ACG, LOC107407960, LOC107428762, LOC107425434,
LOC107416571, LOC107411894, LOC107427097, LOC107429344, LOC107434344, LOC107419793, LOC107406019, LOC107417878, LOC107426173, LOC107404033, LOC107427619, LOC107407131, LOC107403365, LOC107435051, LOC107430229, LOC107421793, LOC107420739, LOC107417828, LOC107428482, LOC107416321, LOC107403371, LOC107416192, LOC107429926, LOC107408195, LOC107428451,
LOC107404808, LOC107426112, LOC107412642, LOC107414188, LOC107403334, LOC107416890, LOC107425554, LOC107407458, LOC107414206, LOC107429199, LOC107405288, LOC107416904, LOC107429834, LOC107433351, LOC107413896, LOC107416048, LOC107420927, LOC107428178, LOC107435393, LOC107405339, LOC107422398, LOC107420545, LOC107407474, LOC107423945, LOC107435947,
LOC107407322, LOC107415171, LOC107418287, LOC107408970, LOC107434653, LOC107433317, LOC107431168, LOC107405981, LOC107416255, LOC107432889, LOC107415238, LOC107422438, LOC107428901, LOC107415151, LOC107408157, LOC107415194, LOC107404307, LOC107414541, LOC107422394, LOC107404125, LOC107432103, LOC107427342, LOC107415043, LOC107425664, LOC107416241,
LOC107435619, LOC107418367, LOC107422347, LOC107410048, LOC107420798, LOC107417505, LOC107428570, LOC107433662, LOC107421118, LOC107418147, LOC107422261, LOC107404036, LOC107431334, LOC107413102, LOC107422654, LOC107434859, LOC107431143, LOC107422469, LOC107410170, LOC107431215, LOC107427834, LOC107412350, LOC107407184, LOC107425142, LOC107429605,
LOC107430578, LOC107403811, LOC107431817, LOC107409673, LOC107425264, LOC107416375, LOC107419769, LOC107428422, LOC107418032, LOC107417770, LOC107419591, LOC107420731, LOC107408055, LOC107433408, LOC107405003, LOC107403487, LOC107419486, LOC107432628, LOC107404178, LOC107421380, LOC107420187, LOC107416387, LOC107432608, LOC107435714, LOC107407245,
LOC107404335, LOC107426508, LOC107419729, LOC107409400, LOC107427424, LOC107407114, LOC107418318, LOC107422408, LOC107420530, LOC107418285, LOC107419489, LOC107428530, LOC107431018, TRNAQ-UUG, LOC107414034, LOC107403715, LOC107418936, LOC107415631, LOC107425805, LOC107422323, LOC107433461, LOC107424888, LOC107417040, LOC107426466, LOC107416101,
LOC107431796, LOC107413043, LOC107421772, LOC107405273, LOC107408880, LOC107408908, LOC107404708, LOC107429398, LOC107410364, LOC107409120, LOC107434892, LOC107418138, LOC107434042, LOC107412460, LOC107423739, LOC107432093, LOC107435589, LOC107416064, TRNAA-AGC, LOC107423853, LOC107415096, LOC107414982, LOC107421205, TRNAL-CAG, LOC107407118,
LOC107424792, LOC107405527, LOC107433531, LOC107435448, LOC107407280, LOC107410472, LOC107430921, LOC107414115, LOC107435743, LOC107433877, LOC107430642, LOC107432981, LOC107411846, LOC107432158, LOC107403706, LOC107435661, LOC107425792, LOC107406583, LOC107415319, LOC107410255, LOC107416431, LOC107414315, LOC107408910, LOC107421334, LOC107424644,
LOC107418801, LOC107425801, LOC107423750, LOC107435312, LOC107434421, LOC107422653, LOC107433600, LOC107424634, LOC107429729, LOC107422070, LOC107403410, LOC107427528, LOC107430769, LOC107409979, LOC107407455, LOC107430278, LOC107433298, LOC107420827, LOC107413720, LOC107432114, LOC107426277, LOC107427663, LOC107428933, LOC107413453, LOC107414119,
LOC107421917, LOC107417600, LOC107407143, LOC107412980, LOC107429654, LOC107406032, LOC107417193, LOC107415418, LOC107412339, LOC107434800, LOC107420167, LOC107430475, LOC107433074, LOC107429412, LOC107407375, LOC107412507, LOC107422470, LOC107431149, LOC107406523, LOC107430856, LOC107429592, LOC107420327, LOC107412248, LOC107433363, LOC107404719,
LOC107430629, LOC107426575, LOC107414201, LOC107409325, LOC107434373, LOC107406746, LOC107403249, LOC107422866, LOC107405926, LOC107435997, LOC107405162, LOC107422902, LOC107403256, LOC107418537, LOC107409320, LOC107404553, LOC107407717, LOC107405834, LOC107423531, LOC107409821, LOC107413621, LOC107415168, LOC107410438, LOC107403756, LOC107430740,
LOC107428429, LOC107403696, LOC107413205, LOC107409602, LOC107412121, LOC107429817, LOC107419131, LOC107420763, LOC107407483, LOC107429015, LOC107419789, LOC107423333, LOC107409263, LOC107430509, LOC107430761, LOC107424889, LOC107417767, LOC107404015, LOC107404262, LOC107429955, LOC107428911, LOC107419606, LOC107416674, LOC107429898, LOC107435674
